Lipopolysaccharide biosynthesis in Rhodanobacter spathiphylli B39

Class: Bacterial outer membrane biogenesis. Proteins placed by automatic annotation (unreviewed entries).

Member: 3-deoxy-8-phosphooctulonate synthase (EC 2.5.1.55). Genes: kdsA (UU7_13358, I4VWA5)
  D-arabinose 5-phosphate + phosphoenolpyruvate + H2O = 3-deoxy-alpha-D-manno-2-octulosonate-8-phosphate + phosphate [RHEA:14053]
Member: Kdo2-lipid IVA acyltransferase (EC 2.3.1.241). Genes: lpxL (UU7_06568, I4W3B0)
  an alpha-Kdo-(2->4)-alpha-Kdo-(2->6)-lipid IVA + a fatty acyl-[ACP] = an alpha-Kdo-(2->4)-alpha-Kdo-(2->6)-(acyl)-lipid IVA + holo-[ACP] [RHEA:69396]
